One subsystem of Gut microbiome atlas model msp_0656, a genome-scale metabolic model of Succinatimonas sp. UBA2849 & sp. CAG:777 (metagenomic species pangenome msp_0656): 9 reactions.
The model file names no subsystems; reactions are grouped by the subsystem or pathway that their identifiers have in BiGG, VMH, KEGG or MetaCyc, so a group may be only a fragment of its pathway.

1. 10-Formyltetrahydrofolate amidohydrolase, EC 3.5.1.10
   H2O + 10-Formyltetrahydrofolate → Formate + H+ + Tetrahydrofolate  (cytosol)

2. Formate:NAD+ oxidoreductase, EC 1.2.1.2
   NAD + Formate → NADH + CO2  (cytosol)

3. glycine synthase, EC 2.1.2.10
   NAD + Glycine + Tetrahydrofolate ⇌ NADH + CO2 + NH3 + 5-10-Methylenetetrahydrofolate  (cytosol)

4. 2-Phosphoglycolate phosphohydrolase, EC 3.1.3.18
   H2O + 2-Phosphoglycolate → Phosphate + H+ + Glycolate  (cytosol)

5. (S)-2-Hydroxy-acid:oxygen 2-oxidoreductase, EC 1.1.3.15
   O2 + Glycolate → H2O2 + Glyoxalate  (cytosol)

6. Glycolate:NAD+ oxidoreductase, EC 1.1.1.26, 1.1.1.29
   NADH + Glyoxalate + H+ → NAD + Glycolate  (cytosol)

7. (R)-Glycerate:NAD+ oxidoreductase, EC 1.1.1.60
   NADH + H+ + Tartronate semialdehyde → NAD + Glycerate  (cytosol)

8. (R)-Glycerate:NADP+ oxidoreductase, EC 1.1.1.60
   NADPH + H+ + Tartronate semialdehyde → NADP + Glycerate  (cytosol)

9. L-Glutamate:ferredoxin oxidoreductase (transaminating), EC 1.4.7.1
   2-Oxoglutarate + L-Glutamine + 2 H+ + 2 Reducedferredoxin → 2 L-Glutamate + 2 Oxidizedferredoxin  (cytosol)

Subsystem: Glyoxylate and dicarboxylate metabolism